GDP-mannose biosynthesis

Organism: Medicago truncatula
Source: MtruncatulaCyc table of 20230103 (computationally predicted pathway/genome database)

Identifier: PWY-5659
Pathway class: GDP-sugar Biosynthesis
Linked pathways: GDP-α-D-mannose -> GDP-L-fucose biosynthesis I (from GDP-D-mannose)
Evidence in the reference record: experimental

Summary (from the reference record of this pathway):
General Information: Most of the carbon fixed by higher plants is used in the the synthesis of the cell wall. In addition, smaller amounts are also incorporated into a variety of glycosylated molecules, such as glycoproteins, proteoglycans and glycolipids. The enzymes involved in the synthesis of these molecules are known as glycosyltransferases, which utilize nucleoside 5'-diphospho-sugars (also known as or NTP-sugars, sugar nucleotides or nucleotide sugars) as donor substrates. Two of the major points of synthesis of NTP-sugars are the synthesis of UDP-D-glucose and GDP-α-D-mannose, from which most other NTP-sugars are derived. GDP-α-D-mannose is synthesized from α-D-mannose 1-phosphate and GTP by a GDP-mannose pyrophosphorylase. GDP-mannose is a precursor for a number of other GDP-sugars including GDP-L-fucose and GDP-β-L-galactose, the latter being involved in ascorbic acid (vitamin C) biosynthesis (see L-ascorbate biosynthesis I (L-galactose pathway)). Furthermore, GDP-mannose is important for the addition of mannose residues to cell wall molecules [PMID 11226227], as well as a precursor of GDP-fucose (see GDP-L-fucose biosynthesis I (from GDP-D-mannose)), which is used to add fucose residues [PMID 10373113, 11226227].

Reactions in order:
1. α-D-glucose 6-phosphate <=> β-D-fructofuranose 6-phosphate (EC 5.3.1.9; PGLUCISOM-RXN)
   enzyme: glucose-6-phosphate isomerase, encoded by MtrunA17_Chr5g0427231, MtrunA17_Chr6g0452201
2. β-D-fructofuranose 6-phosphate <=> D-mannopyranose 6-phosphate (EC 5.3.1.8; MANNPISOM-RXN)
   enzyme: mannose-6-phosphate isomerase, encoded by MtrunA17_Chr7g0215521
3. D-mannopyranose 6-phosphate => α-D-mannose 1-phosphate (EC 5.4.2.8; PHOSMANMUT-RXN)
   enzyme: phosphomannomutase, encoded by MtrunA17_Chr1g0199691, MtrunA17_Chr4g0043871, MtrunA17_Chr7g0247051
4. H+ + α-D-mannose 1-phosphate + GTP => GDP-α-D-mannose + diphosphate (EC 2.7.7.13; 2.7.7.13-RXN)
   enzyme: mannose-1-phosphate guanylyltransferase, encoded by MtrunA17_Chr3g0112401, MtrunA17_Chr3g0118161, MtrunA17_Chr5g0435771, MtrunA17_Chr6g0451921

Genes (10): MtrunA17_Chr5g0427231, MtrunA17_Chr6g0452201, MtrunA17_Chr7g0215521, MtrunA17_Chr1g0199691, MtrunA17_Chr4g0043871, MtrunA17_Chr7g0247051, MtrunA17_Chr3g0112401, MtrunA17_Chr3g0118161, MtrunA17_Chr5g0435771, MtrunA17_Chr6g0451921
